Triacylglycerol biosynthesis in Talaromyces pinophilus

Class: Glycerolipid metabolism. Proteins placed by automatic annotation (unreviewed entries).

Member: diacylglycerol O-acyltransferase (EC 2.3.1.20). Genes: TCE0_017r04598 (A0A6V8H3K5)
  an acyl-CoA + a 1,2-diacyl-sn-glycerol = a triacyl-sn-glycerol + CoA [RHEA:10868]
